Peroxisomal fatty acid beta-oxidation in Penicillium roqueforti FM164

Class: Lipid metabolism. Proteins placed by automatic annotation (unreviewed entries).

Member: acyl-CoA oxidase (EC 1.3.3.6). Genes: PROQFM164_S01g002041 (W6PWD3)
  a 2,3-saturated acyl-CoA + O2 = a (2E)-enoyl-CoA + H2O2 [RHEA:38959]
